MapMan bin: Cell cycle organisation > mitosis and meiosis > meiotic recombination > DNA strand exchange > HOP2-MND1 presynaptic filament stabilization complex
Species: Acer truncatum
Database: MapMan bin assignment (PLAZA 5.0)
Identifier: 13.3.5.4.5
Parent bin: Cell cycle organisation > mitosis and meiosis > meiotic recombination > DNA strand exchange
Child terms with annotated genes: Cell cycle organisation > mitosis and meiosis > meiotic recombination > DNA strand exchange > HOP2-MND1 presynaptic filament stabilization complex > component MND1 (1); Cell cycle organisation > mitosis and meiosis > meiotic recombination > DNA strand exchange > HOP2-MND1 presynaptic filament stabilization complex > component HOP2 (1)

Cell cycle organisation > mitosis and meiosis > meiotic recombination > DNA strand exchange > HOP2-MND1 presynaptic filament stabilization complex > component MND1 (1):
Atru.BG.7.p

Cell cycle organisation > mitosis and meiosis > meiotic recombination > DNA strand exchange > HOP2-MND1 presynaptic filament stabilization complex > component HOP2 (1):
Atru.chr11.1296
